Purine synthesis in Ruthenibacterium lactatiformans 585 1
Subsystem of AGORA2 Ruthenibacterium lactatiformans 585 1, a genome-scale metabolic model of Ruthenibacterium lactatiformans 585 1, version 2.01. It holds 11 reactions and 9 genes.

reaction | equation | compartment | EC | gene rule | PMID
ADSL1r: adenylsuccinate lyase | N6-(1,2-Dicarboxyethyl)-AMP <-> AMP + Fumarate | cytosol | 4.3.2.2 | purB | -
ADSL2r: adenylosuccinate lyase | (S)-2-[5-Amino-1-(5-phospho-D-ribosyl)imidazole-4-carboxamido]succinate <-> 5-Amino-1-(5-Phospho-D-ribosyl)imidazole-4-carboxamide + Fumarate | cytosol | 4.3.2.2 | purB | -
AICART: Phosphoribosylaminoimidazolecarboxamide Formyltransferase | 10-Formyltetrahydrofolate + 5-Amino-1-(5-Phospho-D-ribosyl)imidazole-4-carboxamide <-> 5-Formamido-1-(5-phospho-D-ribosyl)imidazole-4-carboxamide + 5,6,7,8-Tetrahydrofolate | cytosol | 2.1.2.3 | TQ39_RS10820 and TQ39_RS10820 | -
IMPC: IMP Cyclohydrolase | H2O + IMP <-> 5-Formamido-1-(5-phospho-D-ribosyl)imidazole-4-carboxamide | cytosol | 2.1.2.3, 3.5.4.10 | TQ39_RS10820 and TQ39_RS10820 | -
GLUPRT: Glutamine Phosphoribosyldiphosphate Amidotransferase | L-glutamine + H2O + 5-Phospho-alpha-D-ribose 1-diphosphate -> L-glutamate + Diphosphate + 5-Phospho-beta-D-ribosylamine | cytosol | 2.4.2.14 | purF | -
PRAGS: phosphoribosylglycinamide synthetase | ATP + Glycine + 5-Phospho-beta-D-ribosylamine -> ADP + N1-(5-Phospho-D-ribosyl)glycinamide + H+ + phosphate | cytosol | 6.3.4.13 | purD | -
GARFTi: phosphoribosylglycinamide formyltransferase, irreversible | 10-Formyltetrahydrofolate + N1-(5-Phospho-D-ribosyl)glycinamide -> N2-Formyl-N1-(5-phospho-D-ribosyl)glycinamide + H+ + 5,6,7,8-Tetrahydrofolate | cytosol | 2.1.2.2 | TQ39_RS20300 | -
PRFGS: Phosphoribosylformylglycinamidine Synthase | ATP + N2-Formyl-N1-(5-phospho-D-ribosyl)glycinamide + L-glutamine + H2O -> ADP + 2-(Formamido)-N1-(5-phospho-D-ribosyl)acetamidine + L-glutamate + H+ + phosphate | cytosol | 6.3.5.3 | TQ39_RS10810 and unknown gene and TQ39_RS10810 | -
PRAIS: phosphoribosylaminoimidazole synthase | ATP + 2-(Formamido)-N1-(5-phospho-D-ribosyl)acetamidine -> ADP + 5-amino-1-(5-phospho-D-ribosyl)imidazole + 2 H+ + phosphate | cytosol | 6.3.3.1 | purM | -
AIRC4: Phosphoribosylaminoimidazole carboxylase | 5-amino-1-(5-phospho-D-ribosyl)imidazole + ATP + Bicarbonate -> 5-amino-1-(5-phospho-D-ribosyl)imidazole-4-carboxylate + ADP + H+ + phosphate | cytosol | 4.1.1.21 | unknown gene and purE | -
PRASCSi: phosphoribosylaminoimidazolesuccinocarboxamide synthase | 5-amino-1-(5-phospho-D-ribosyl)imidazole-4-carboxylate + L-aspartate + ATP -> (S)-2-[5-Amino-1-(5-phospho-D-ribosyl)imidazole-4-carboxamido]succinate + ADP + H+ + phosphate | cytosol | 6.3.2.6 | purC | -